Organism: Olea europaea
Source: MapMan bin assignment (PLAZA 5.0)

Genes assigned to this bin (2):
- Oeu030507.2
- Oeu030509.1

MapMan bin: Coenzyme metabolism > iron-sulfur cluster assembly machinery > mitochondrial ISC system > transfer phase > scaffold protein (NFU4/5)
Identifier: 7.11.2.2.2
Parent bin: Coenzyme metabolism > iron-sulfur cluster assembly machinery > mitochondrial ISC system > transfer phase
